MapMan bin: Protein modification > ADP-ribosylation > protein ADP-ribosyltransferase (PARP)
Species: Acer truncatum
Database: MapMan bin assignment (PLAZA 5.0)
Identifier: 18.5.1
Parent bin: Protein modification > ADP-ribosylation

Genes assigned to this bin (3):
- Atru.chr3.3289
- Atru.chr5.1137
- Atru.chr5.1640
